A KEGG organism pathway
Organism: Arvicola amphibius (Eurasian water vole) (Eukaryotes > Animals > Mammals > Rodents)
Derived from the reference map by orthology, which does not show that the pathway is active here.

Interactions and regulation (reference wiring, genes placed by orthology)
  Ins activates Insr.
  Insr activates Irs1 group (Irs1, Irs2, Irs4, 119824895 [IRS3]).
  Irs1 group activates Pik3cb group (Pik3cb, Pik3cd, Pik3ca, Pik3r1, Pik3r2, 119817743 [PIK3R1_2_3]).
  Pik3cb group activates Phosphatidylinositol-3,4,5-trisphosphate.
  Phosphatidylinositol-3,4,5-trisphosphate activates Akt1/Akt2/Akt3.
  Akt1/Akt2/Akt3 activates Adcy1 group (Adcy1, Adcy2, Adcy3, Adcy4, Adcy5, Adcy6, Adcy7, Adcy8, Adcy9).
  Akt1/Akt2/Akt3 inhibits Foxo1/Foxo3 by phosphorylation.
  Akt1/Akt2/Akt3 activates Mtor/Rptor/Akt1s1 by phosphorylation.
  Akt1/Akt2/Akt3 indirectly activates Prkaa1 group (Prkaa1, Prkaa2, Prkab2, Prkab1, Prkag2, Prkag3, Prkag1).
  Adcy1 group activates 3',5'-Cyclic AMP.
  3',5'-Cyclic AMP activates Prkacb/Prkaca.
  Prkacb/Prkaca inhibits Foxo1/Foxo3 by phosphorylation.
  Foxo1/Foxo3 induces expression of Sod2, Cat and Atg5.
  Prkaa1 group inhibits Mtor/Rptor/Akt1s1.
  Mtor/Rptor/Akt1s1 activates Rps6kb1/Rps6kb2 by phosphorylation.
  Igf1 activates Igf1r.
  Igf1r activates Hras group (Hras, Kras, Nras, 119804230 [KRAS]).
  Hras group activates Pik3cb group.
  Ins/Igf1 activates Igf1r.
  Igf1r activates Irs1 and Pik3cb group.
  Irs1 activates Pik3cb group.
  Akt1/Akt2/Akt3 inhibits Foxo3 by phosphorylation.
  Akt1/Akt2/Akt3 activates Mtor/Rptor by phosphorylation.
  Foxo3 induces expression of Sod2/Sod1/119819330 [SOD1] and Hspa8 group (Hspa8, Hspa6, Cryab, 119808171 [HSPA1_6_8], 119816023 [HSPA1_6_8], 119822472 [HSPA1_6_8], 119822473 [HSPA1_6_8], 119822478 [HSPA1_6_8], 119822758 [HSPA1_6_8], 119826334 [HSPA1_6_8]).
  Mtor/Rptor activates Rps6kb1/Rps6kb2 by phosphorylation.
  Mtor/Rptor inhibits Eif4ebp2.
  Eif4ebp2 induces expression of Sod2/Sod1/119819330 [SOD1] and Hspa8 group.
  Sirt1 activates Foxo1/Foxo3.
  Prkaa1 group inhibits Mtor/Rptor.
  Hdac1 group (Hdac1, Hdac2, 119820706 [HDAC1_2], 119820755 [HDAC1_2]) indirectly inhibits Sirt1.
  Insr activates Irs1 and Pik3cb/Pik3cd/Pik3ca.
  Irs1 activates Pik3cb/Pik3cd/Pik3ca.
  Pik3cb/Pik3cd/Pik3ca activates Phosphatidylinositol-3,4,5-trisphosphate.
  Rps6kb1/Rps6kb2 inhibits Foxa2.
  Foxa2 induces expression of Sod2 and Cat.
  Foxo3 induces expression of Sod2 and Cat.
  Sirt1 activates Foxo3.

Genes
  Pik3cb (119810503): phosphatidylinositol 4,5-bisphosphate 3-kinase catalytic subunit beta isoform isoform X1 [K00922; EC 2.7.1.153]
  Pik3cd (119816315): phosphatidylinositol 4,5-bisphosphate 3-kinase catalytic subunit delta isoform isoform X1 [K00922; EC 2.7.1.153]
  Pik3ca (119826317): LOW QUALITY PROTEIN: phosphatidylinositol 4,5-bisphosphate 3-kinase catalytic subunit alpha isoform [K00922; EC 2.7.1.153]
  Pik3r1 (119808979): phosphatidylinositol 3-kinase regulatory subunit alpha isoform X1 [K02649]
  Pik3r2 (119812102): phosphatidylinositol 3-kinase regulatory subunit beta [K02649]
  119817743: phosphoinositide-3-kinase regulatory subunit alpha/beta/delta [K02649]
  Hras (119800249): GTPase HRas isoform X1 [K02833]
  119808171: heat shock cognate 71 kDa protein-like [K03283]
  Hspa8 (119809148): heat shock cognate 71 kDa protein [K03283]
  119816023: heat shock cognate 71 kDa protein-like [K03283]
  119822472: heat shock 70 kDa protein 1A [K03283]
  119822473: heat shock 70 kDa protein 1-like [K03283]
  119822478: heat shock 70 kDa protein 1A [K03283]
  119822758: heat shock cognate 71 kDa protein-like [K03283]
  119826334: heat shock cognate 71 kDa protein-like [K03283]
  Hspa6 (119827066): LOW QUALITY PROTEIN: heat shock 70 kDa protein 6 [K03283]
  Clpb (119813004): ATP-dependent Clp protease ATP-binding subunit ClpB [K03695]
  Cat (119815810): catalase [K03781; EC 1.11.1.6]
  Prkacb (119800975): LOW QUALITY PROTEIN: cAMP-dependent protein kinase catalytic subunit beta [K04345; EC 2.7.11.11]
  Prkaca (119802004): cAMP-dependent protein kinase catalytic subunit alpha [K04345; EC 2.7.11.11]
  Akt1 (119818643): RAC-alpha serine/threonine-protein kinase isoform X1 [K04456; EC 2.7.11.1]
  Akt2 (119820487): RAC-beta serine/threonine-protein kinase [K04456; EC 2.7.11.1]
  Akt3 (119827246): RAC-gamma serine/threonine-protein kinase isoform X1 [K04456; EC 2.7.11.1]
  Ins (119805421): insulin [K04526]
  Insr (119825604): insulin receptor isoform X1 [K04527; EC 2.7.10.1]
  Sod2 (119821107): superoxide dismutase [Mn], mitochondrial [K04564; EC 1.15.1.1]
  119819330: superoxide dismutase, Cu-Zn family [K04565; EC 1.15.1.1]
  Sod1 (119825355): superoxide dismutase [Cu-Zn] [K04565; EC 1.15.1.1]
  Rps6kb1 (119813254): ribosomal protein S6 kinase beta-1 isoform X1 [K04688; EC 2.7.11.1]
  Rps6kb2 (119814876): ribosomal protein S6 kinase beta-2 isoform X1 [K04688; EC 2.7.11.1]
  Igf1r (119802616): insulin-like growth factor 1 receptor [K05087; EC 2.7.10.1]
  Igf1 (119803277): insulin-like growth factor I isoform X1 [K05459]
  Hdac1 (119816884): histone deacetylase 1 [K06067; EC 3.5.1.98]
  119820706: histone deacetylase 1-like [K06067; EC 3.5.1.98]
  119820755: histone deacetylase 1-like [K06067; EC 3.5.1.98]
  Hdac2 (119820797): histone deacetylase 2 [K06067; EC 3.5.1.98]
  Irs2 (119813278): insulin receptor substrate 2 [K07187]
  Prkaa1 (119810200): 5'-AMP-activated protein kinase catalytic subunit alpha-1 isoform X1 [K07198; EC 2.7.11.31]
  Prkaa2 (119816370): 5'-AMP-activated protein kinase catalytic subunit alpha-2 isoform X1 [K07198; EC 2.7.11.31]
  Prkab2 (119801352): 5'-AMP-activated protein kinase subunit beta-2 isoform X1 [K07199]
  Prkab1 (119825157): 5'-AMP-activated protein kinase subunit beta-1 [K07199]
  Prkag2 (119806497): 5'-AMP-activated protein kinase subunit gamma-2 isoform X1 [K07200]
  Prkag3 (119820999): 5'-AMP-activated protein kinase subunit gamma-3 [K07200]
  Prkag1 (119822790): 5'-AMP-activated protein kinase subunit gamma-1 isoform X1 [K07200]
  Foxo1 (119826452): forkhead box protein O1 [K07201]
  Mtor (119816408): serine/threonine-protein kinase mTOR [K07203; EC 2.7.11.1]
  Rptor (119813137): LOW QUALITY PROTEIN: regulatory-associated protein of mTOR [K07204]
  119804230: GTPase KRas [K07827]
  Kras (119806318): GTPase KRas isoform X1 [K07827]
  Nras (119801497): GTPase NRas [K07828]
  Foxa2 (119815637): forkhead box protein A2, hepatocyte nuclear factor 3-beta [K08035]
  Adcy1 (119800365): adenylate cyclase type 1 [K08041; EC 4.6.1.1]
  Adcy2 (119809754): adenylate cyclase type 2 [K08042; EC 4.6.1.1]
  Adcy3 (119807554): adenylate cyclase type 3 isoform X1 [K08043; EC 4.6.1.1]
  Adcy4 (119800380): adenylate cyclase type 4 [K08044; EC 4.6.1.1]
  Adcy5 (119824190): adenylate cyclase type 5 [K08045; EC 4.6.1.1]
  Adcy6 (119822579): adenylate cyclase type 6 isoform X1 [K08046; EC 4.6.1.1]
  Adcy7 (119801694): adenylate cyclase type 7 isoform X1 [K08047; EC 4.6.1.1]
  Adcy8 (119823121): adenylate cyclase type 8 isoform X1 [K08048; EC 4.6.1.1]
  Adcy9 (119811771): adenylate cyclase type 9 isoform X1 [K08049; EC 4.6.1.1]
  Atg5 (119821318): autophagy-related protein 5 [K08339]
  Foxo3 (119820620): forkhead box protein O3 [K09408]
  Cryab (119810632): crystallin, alpha B [K09542]
  Sirt1 (119822232): NAD-dependent protein deacetylase sirtuin-1 isoform X1 [K11411; EC 2.3.1.286]
  Irs1 (119820738): insulin receptor substrate 1 [K16172]
  Akt1s1 (119802583): proline-rich AKT1 substrate 1 isoform X1 [K16184]
  119824895: insulin receptor substrate 1-like [K17445]
  Irs4 (119805566): LOW QUALITY PROTEIN: insulin receptor substrate 4 [K17446]
  Eif4ebp2 (119823401): eukaryotic translation initiation factor 4E binding protein 2 [K18644]

This pathway is Longevity regulating pathway - multiple species - Arvicola amphibius (Eurasian water vole).
KEGG pathway aamp04213
Class: Organismal Systems > Aging
